MapMan bin: Cell division > plastid division > plastidic peptidoglycan system > UDP-N-acetylmuramic acid formation
Species: Physcomitrium patens
Database: MapMan bin assignment (MapMan store resource 542)
Identifier: 13.5.5.1
Parent bin: Cell division > plastid division > plastidic peptidoglycan system
Child terms with annotated genes: Cell division > plastid division > plastidic peptidoglycan system > UDP-N-acetylmuramic acid formation > enzyme MurA (2); Cell division > plastid division > plastidic peptidoglycan system > UDP-N-acetylmuramic acid formation > enzyme MurB (1)

Cell division > plastid division > plastidic peptidoglycan system > UDP-N-acetylmuramic acid formation > enzyme MurA (2):
pp3c19_10600v3.1 pp3c22_22050v3.1

Cell division > plastid division > plastidic peptidoglycan system > UDP-N-acetylmuramic acid formation > enzyme MurB (1):
pp3c9_18240v3.1
